(R)-pantothenate biosynthesis in Thermoleptolyngbya sichuanensis A183

Class: Cofactor biosynthesis. Proteins placed by automatic annotation (unreviewed entries).

Sub-pathway: (R)-pantoate from 3-methyl-2-oxobutanoate
Step 1 of 2: 3-methyl-2-oxobutanoate hydroxymethyltransferase (EC 2.1.2.11). Genes: panB (HPC62_04105, A0A6M8B5U2)
  (6R)-5,10-methylene-5,6,7,8-tetrahydrofolate + 3-methyl-2-oxobutanoate + H2O = 2-dehydropantoate + (6S)-5,6,7,8-tetrahydrofolate [RHEA:11824]
Step 2 of 2: 2-dehydropantoate 2-reductase (EC 1.1.1.169). Genes: HPC62_19750 (A0A6M8BIX2)
  (R)-pantoate + NADP(+) = 2-dehydropantoate + NADPH + H(+) [RHEA:16233]

Sub-pathway: (R)-pantothenate from (R)-pantoate and beta-alanine
Step 1 of 1: pantoate--beta-alanine ligase (AMP-forming) (EC 6.3.2.1); (d)CMP kinase (EC 2.7.4.25). Genes: panC/cmk (HPC62_15915, A0A6M8BF27)
  (R)-pantoate + beta-alanine + ATP = (R)-pantothenate + AMP + diphosphate + H(+) [RHEA:10912]
  CMP + ATP = CDP + ADP [RHEA:11600]
  dCMP + ATP = dCDP + ADP [RHEA:25094]
